Organism: Medicago truncatula
Source: MapMan bin assignment (PLAZA 5.0)

Genes assigned to this bin (4):
Medtr4g092590, Medtr5g014960, Medtr4g092580, Medtr3g103580

MapMan bin: Amino acid metabolism > biosynthesis > pyruvate family > pyruvate-derived amino acids > valine/leucine/isoleucine aminotransferase
Identifier: 4.1.3.2.4
Parent bin: Amino acid metabolism > biosynthesis > pyruvate family > pyruvate-derived amino acids
